Tricarboxylic acid cycle in Martelella radicis

Class: Carbohydrate metabolism. Proteins placed by automatic annotation (unreviewed entries).

Sub-pathway: isocitrate from oxaloacetate
Step 1 of 2: citrate synthase (unknown stereospecificity) (EC 2.3.3.16); citrate (Si)-synthase (EC 2.3.3.1). Genes: GGR30_000359 (A0A7W6KFU8)
  oxaloacetate + acetyl-CoA + H2O = citrate + CoA + H(+) [RHEA:16845]
Step 1 of 2: citrate synthase (unknown stereospecificity) (EC 2.3.3.16); citrate (Si)-synthase (EC 2.3.3.1); 2-methylcitrate synthase (EC 2.3.3.5). Genes: GGR30_002792 (A0A7W6PA02)
  oxaloacetate + acetyl-CoA + H2O = citrate + CoA + H(+) [RHEA:16845]
  propanoyl-CoA + oxaloacetate + H2O = (2S,3S)-2-methylcitrate + CoA + H(+) [RHEA:23780]
Step 2 of 2: aconitate hydratase (EC 4.2.1.3); 2-methylisocitrate dehydratase (EC 4.2.1.99). Genes: GGR30_003088 (A0A7W6KKY9)
  citrate = D-threo-isocitrate [RHEA:10336]
  (2S,3R)-3-hydroxybutane-1,2,3-tricarboxylate = 2-methyl-cis-aconitate + H2O [RHEA:17941]

Sub-pathway: succinate from succinyl-CoA (ligase route)
Step 1 of 1: succinate--CoA ligase (ADP-forming) (EC 6.2.1.5); succinate--CoA ligase (GDP-forming) (EC 6.2.1.4). Genes: sucD (GGR30_001294, A0A7W6KHV3)
  succinate + ATP + CoA = succinyl-CoA + ADP + phosphate [RHEA:17661]
  GTP + succinate + CoA = succinyl-CoA + GDP + phosphate [RHEA:22120]
Step 1 of 1: succinate--CoA ligase (ADP-forming) (EC 6.2.1.5); succinate--CoA ligase (GDP-forming) (EC 6.2.1.4); malate--CoA ligase (EC 6.2.1.9). Genes: sucC (GGR30_001293, A0A7W6KHF1)
  succinate + ATP + CoA = succinyl-CoA + ADP + phosphate [RHEA:17661]
  GTP + succinate + CoA = succinyl-CoA + GDP + phosphate [RHEA:22120]
  (S)-malate + ATP + CoA = (S)-malyl-CoA + ADP + phosphate [RHEA:26193]

Sub-pathway: fumarate from succinate (eukaryal route)
Step 1 of 1: succinate dehydrogenase (EC 1.3.5.1). Genes: GGR30_001287 (A0A7W6KK45), GGR30_001289 (A0A7W6P933)
  a quinone + succinate = fumarate + a quinol [RHEA:40523]

Sub-pathway: (S)-malate from fumarate
Step 1 of 1: fumarate hydratase (EC 4.2.1.2). Genes: fumC (GGR30_000222, A0A7W6P9F0)
  (S)-malate = fumarate + H2O [RHEA:12460]

Not placed at a step:
Other members. Genes: GGR30_004325 (A0A7W6KNB4), GGR30_001286 (A0A7W6P8L3)
